One subsystem of EMBL GEMs Saprospira grandis str Lewin, a genome-scale metabolic model of Saprospira grandis str Lewin: 90 reactions and 43 genes.
The model file names no subsystems; reactions are grouped by the subsystem or pathway that their identifiers have in BiGG, VMH, KEGG or MetaCyc, so a group may be only a fragment of its pathway.

- AMP + ATP <-> 2 ADP in the cytosol. Adenylate kinase (EC 2.7.4.3), encoded by WP_014373620.1.
- AMP + GTP <-> ADP + GDP in the cytosol. Adentylate kinase (GTP) (EC 2.7.4.4), encoded by WP_014373620.1 or WP_015694187.1.
- AMP + H2O -> Adenine + Alpha-D-Ribose 5-phosphate in the cytosol. AMP nucleosidase (EC 3.2.2.4), encoded by WP_015693887.1.
- Adenosine + Phosphate <-> Adenine + Alpha-D-Ribose 1-phosphate in the cytosol. Purine-nucleoside phosphorylase (Adenosine) (EC 2.4.2.1), encoded by WP_015692608.1.
- Deoxyadenosine + Phosphate <-> 2-Deoxy-D-ribose 1-phosphate + Adenine in the cytosol. Purine-nucleoside phosphorylase (Deoxyadenosine) (EC 2.4.2.1), encoded by WP_015692608.1.
- Deoxyuridine + Phosphate <-> 2-Deoxy-D-ribose 1-phosphate + Uracil in the cytosol. Deoxyuridine phosphorylase (EC 2.4.2.4), encoded by WP_015692608.1.
- Deoxyguanosine + Phosphate <-> 2-Deoxy-D-ribose 1-phosphate + Guanine in the cytosol. Purine-nucleoside phosphorylase (Deoxyguanosine) (EC 2.4.2.4), encoded by WP_015692608.1.
- Deoxyinosine + Phosphate <-> 2-Deoxy-D-ribose 1-phosphate + Hypoxanthine in the cytosol. Purine-nucleoside phosphorylase (Deoxyinosine) (EC 2.4.2.4), encoded by WP_015692608.1.
- Hypoxanthine + 5-Phospho-alpha-D-ribose 1-diphosphate -> IMP + Diphosphate in the cytosol. Hypoxanthine phosphoribosyltransferase (Hypoxanthine) (EC 2.4.2.8), encoded by WP_015694303.1.
- Inosine + Phosphate <-> Hypoxanthine + Alpha-D-Ribose 1-phosphate in the cytosol. Purine-nucleoside phosphorylase (Inosine) (EC 2.4.2.15), encoded by WP_015692608.1.
- Guanosine + Phosphate <-> Guanine + Alpha-D-Ribose 1-phosphate in the cytosol. Purine-nucleoside phosphorylase (Guanosine) (EC 2.4.2.15), encoded by WP_015692608.1.
- Guanine + H+ + H2O -> Ammonium + Xanthine in the cytosol. Guanine deaminase (EC 3.5.4.3), encoded by WP_015691571.1.
- Phosphate + Xanthosine <-> Alpha-D-Ribose 1-phosphate + Xanthine in the cytosol. Purine-nucleoside phosphorylase (Xanthosine) (EC 2.4.2.1), encoded by WP_015692608.1.
- Phosphate + Uridine <-> Alpha-D-Ribose 1-phosphate + Uracil in the cytosol. Pyrimidine-nucleoside phosphorylase (uracil) (EC 2.4.2.3), encoded by WP_015694390.1.
- 5-Phospho-alpha-D-ribose 1-diphosphate + Uracil -> Diphosphate + UMP in the cytosol. Uracil phosphoribosyltransferase (EC 2.4.2.9), encoded by WP_015692867.1.
- H2O + UMP -> Phosphate + Uridine in the cytosol. 5'-nucleotidase (UMP) (EC 3.1.3.5), encoded by WP_015694516.1.
- ATP + Uridine -> ADP + H+ + UMP in the cytosol. Uridine kinase  ATPUridine (EC 2.7.1.48), encoded by WP_015691471.1.
- ATP + UMP <-> ADP + UDP in the cytosol. UMP kinase (EC 2.7.4.4), encoded by WP_015691966.1 or WP_015694101.1.
- GTP + Uridine -> GDP + H+ + UMP in the cytosol. Uridine kinase (GTP:Uridine) (EC 2.7.1.48), encoded by WP_015691471.1.
- Guanine + 5-Phospho-alpha-D-ribose 1-diphosphate -> GMP + Diphosphate in the cytosol. Guanine phosphoribosyltransferase (EC 2.4.2.8), encoded by WP_015694303.1.
- ATP + GMP <-> ADP + GDP in the cytosol. Guanylate kinase (GMP:ATP) (EC 2.7.4.8), encoded by WP_015694187.1.
- GMP + H2O -> Guanosine + Phosphate in the cytosol. 5'-nucleotidase (GMP) (EC 3.1.3.5), encoded by WP_015694516.1.
- 2 ATP + H+ -> P1,P4-Bis(5'-adenosyl) tetraphosphate + Diphosphate in the cytosol. Ap4A synthetase (EC 2.7.7), encoded by WP_015691865.1.
- P1,P4-Bis(5'-adenosyl) tetraphosphate + H2O -> 2 ADP + 2 H+ in the cytosol. Ap4A hydrolase (EC 3.6.1.41), encoded by WP_015691872.1.
- ATP + H+ + H2O -> ITP + Ammonium in the cytosol. ATP amine hydrolysis (spontaneous) (EC 3.5.4.18), spontaneous (no gene).
- AMP + ITP <-> ADP + IDP in the cytosol. Adentylate kinase (ITP), encoded by WP_014373620.1.
- H2O + ITP -> H+ + IDP + Phosphate in the cytosol. Nucleoside-triphosphatase (ITP) (EC 3.6.1.5), encoded by WP_015693048.1.
- H2O + ITP -> H+ + IMP + Diphosphate in the cytosol. Nucleoside triphosphate pyrophosphorylase (itp) (EC 3.6.1.8), encoded by WP_015692673.1 or WP_015694073.1.
- CMP + H2O -> Cytosine + Alpha-D-Ribose 5-phosphate in the cytosol. CMP nucleosidase (EC 3.2.2.10), no gene assigned.
- Cytosine + H+ + H2O -> Ammonium + Uracil in the cytosol. Cytosine deaminase (EC 3.5.4.1), encoded by WP_015692577.1 or WP_015693643.1.
- ATP + CMP <-> ADP + CDP in the cytosol. Cytidylate kinase (CMP) (EC 2.7.4.25), encoded by WP_015691966.1 or WP_015694101.1.
- ATP + CDP <-> ADP + CTP in the cytosol. Nucleoside-diphosphate kinase (ATP:CDP) (EC 2.7.4.6), encoded by WP_015694019.1.
- CTP + H2O -> CDP + H+ + Phosphate in the cytosol. Nucleoside-triphosphatase (CTP) (EC 3.6.1.5), encoded by WP_015693048.1.
- CDP + Reduced thioredoxin -> DCDP + H2O + Oxidized thioredoxin in the cytosol. Ribonucleoside-diphosphate reductase (CDP) (EC 1.17.4.1), encoded by WP_015693428.1 or (WP_015691329.1 and WP_015691330.1) or (WP_014373499.1 and WP_015691329.1 and WP_015691330.1) or (WP_015691329.1 and WP_015691330.1 and WP_015692484.1) or (WP_015691329.1 and WP_015691330.1 and WP_081477713.1).
- ATP + DCMP <-> ADP + DCDP in the cytosol. Cytidylate kinase (dCMP) (EC 2.7.4.25), encoded by WP_015691966.1 or WP_015694101.1.
- ATP + DCDP <-> ADP + DCTP in the cytosol. Nucleoside-diphosphate kinase (ATP:dCDP) (EC 2.7.4.6), encoded by WP_015694019.1.
- DCTP + H+ + H2O -> DUTP + Ammonium in the cytosol. DCTP deaminase (EC 3.5.4.13), encoded by WP_015693264.1.
- DUTP + H2O -> DUMP + H+ + Diphosphate in the cytosol. DUTP diphosphatase (EC 3.6.1.23), encoded by WP_015694073.1 or WP_015694141.1.
- DUMP + H2O -> Deoxyuridine + Phosphate in the cytosol. 5'-nucleotidase (dUMP) (EC 3.1.3.89), encoded by WP_015694516.1.
- ATP + Deoxyuridine -> ADP + DUMP + H+ in the cytosol. Deoxyuridine kinase (ATP:Deoxyuridine) (EC 2.7.1.21), encoded by WP_015694091.1.
- DUMP + 5,10-Methylenetetrahydrofolate -> 7,8-Dihydrofolate + DTMP in the cytosol. Thymidylate synthase (EC 2.1.1.45), encoded by WP_014373094.1 or WP_041329641.1.
- ATP + DTMP <-> ADP + DTDP in the cytosol. DTMP kinase (EC 2.7.4.9), no gene assigned.
- ATP + DTDP <-> ADP + DTTP in the cytosol. Nucleoside-diphosphate kinase (ATP:dTDP) (EC 2.7.4.6), encoded by WP_015694019.1.
- DTTP + H2O -> DTMP + H+ + Diphosphate in the cytosol. Nucleoside triphosphate pyrophosphorylase (dttp) (EC 3.6.1.19), encoded by WP_015694073.1.
- DTMP + H2O -> Phosphate + Thymidine in the cytosol. 5'-nucleotidase (dTMP) (EC 3.1.3.89), encoded by WP_015694516.1.
- ATP + Thymidine -> ADP + DTMP + H+ in the cytosol. Thymidine kinase (ATP:thymidine) (EC 2.7.1.21), encoded by WP_015694091.1.
- ATP + DUMP <-> ADP + DUDP in the cytosol. Uridylate kinase (dUMP) (EC 2.7.4.9), encoded by WP_015694101.1.
- ATP + DUDP <-> ADP + DUTP in the cytosol. Nucleoside-diphosphate kinase (ATP:dUDP) (EC 2.7.4.6), encoded by WP_015694019.1.
- DCTP + H2O -> DCMP + H+ + Diphosphate in the cytosol. Nucleoside triphosphate pyrophosphorylase (dctp) (EC 3.6.1.65), encoded by WP_015692778.1 or WP_015694073.1.
- DCMP + H2O -> Deoxycytidine + Phosphate in the cytosol. 5'-nucleotidase (dCMP) (EC 3.1.3.89), encoded by WP_015694516.1.
- Deoxycytidine + H+ + H2O -> Deoxyuridine + Ammonium in the cytosol. Deoxycytidine deaminase (EC 3.5.4.5), encoded by WP_015693139.1.
- CTP + H2O -> CMP + H+ + Diphosphate in the cytosol. Nucleoside triphosphate pyrophosphorylase (ctp) (EC 3.6.1.8), encoded by WP_015692778.1 or WP_015694073.1.
- CTP + Reduced thioredoxin -> DCTP + H2O + Oxidized thioredoxin in the cytosol. Ribonucleoside triphosphate reductase  CTP (EC 1.17.4.2), encoded by WP_015692484.1 or WP_081477713.1.
- 2 GTP -> 2 Diphosphate + Cyclic diguanosine monophosphate in the cytosol. Diguanylate cyclase, encoded by WP_015691912.1 or WP_015693863.1 or WP_041329536.1.
- GTP + H+ + H2O -> Ammonium + XTP in the cytosol. GTP amine hydrolysis (spontaneous), spontaneous (no gene).
- H2O + XTP -> H+ + Diphosphate + Xanthosine 5'-phosphate in the cytosol. Nucleoside triphosphate pyrophosphorylase (xtp) (EC 3.6.1.66), encoded by WP_015692673.1.
- H2O + Xanthosine 5'-phosphate -> Phosphate + Xanthosine in the cytosol. 5'-nucleotidase (XMP) (EC 3.1.3.5), encoded by WP_015694516.1.
- H2O + 5-Phosphoguanylyl(3->5)guanosine -> 2 GMP + H+ in the cytosol. Linear diguanylate phosphodiesterase, no gene assigned.
- ATP + GDP <-> ADP + GTP in the cytosol. Nucleoside-diphosphate kinase (ATP:GDP) (EC 2.7.4.6), encoded by WP_015694019.1.
- ATP + UDP <-> ADP + UTP in the cytosol. Nucleoside-diphosphate kinase (ATP:UDP) (EC 2.7.4.6), encoded by WP_015694019.1.
- H2O + UTP -> H+ + Diphosphate + UMP in the cytosol. Nucleoside triphosphate pyrophosphorylase (utp) (EC 3.6.1.8), encoded by WP_015694073.1.
- Reduced thioredoxin + UTP -> DUTP + H2O + Oxidized thioredoxin in the cytosol. Ribonucleoside triphosphate reductase  UTP (EC 1.17.4.2), encoded by WP_015692484.1 or WP_081477713.1.
- ATP + H+ + Nicotinate D-ribonucleotide <-> Deamino-NAD+ + Diphosphate in the cytosol. Nicotinate-nucleotide adenylyltransferase (EC 2.7.7.18), encoded by WP_015694169.1.
- CMP + H2O -> Cytidine + Phosphate in the cytosol. 5'-nucleotidase (CMP) (EC 3.1.3.91), encoded by WP_015693515.1 or WP_015694516.1.
- Cytidine + H+ + H2O -> Ammonium + Uridine in the cytosol. Cytidine deaminase (EC 3.5.4.5), encoded by WP_015693139.1.
- ATP + Cytidine -> ADP + CMP + H+ in the cytosol. ATP:cytidine 5'-phosphotransferase (EC 2.7.1.48), encoded by WP_015691471.1.
- Cytidine + GTP -> CMP + GDP + H+ in the cytosol. Cytidine kinase (GTP) (EC 2.7.1.48), encoded by WP_015691471.1.
- AMP + H2O -> Adenosine + Phosphate in the cytosol. 5'-nucleotidase (AMP) (EC 3.1.3.5), encoded by WP_015693515.1 or WP_015694516.1.
- Adenosine + H+ + H2O -> Inosine + Ammonium in the cytosol. Adenosine deaminase (EC 3.5.4.4), encoded by WP_014373694.1.
- Adenosine + ATP -> ADP + AMP + H+ in the cytosol. Adenosine kinase (EC 2.7.1.74), encoded by WP_014373620.1 or WP_015691715.1 or WP_015694038.1.
- GTP + H2O -> GDP + H+ + Phosphate in the cytosol. Nucleoside-triphosphatase (GTP) (EC 3.6.5.6), encoded by WP_015693048.1.
- GTP + H2O -> GMP + H+ + Diphosphate in the cytosol. Nucleoside triphosphate pyrophosphorylase (gtp) (EC 3.6.1.8), encoded by WP_015692965.1 or WP_015694073.1.
- ATP + H2O -> AMP + H+ + Diphosphate in the cytosol. Nucleoside triphosphate pyrophosphorylase (atp) (EC 3.6.1.8), encoded by WP_015694073.1.
- ADP + Reduced thioredoxin -> DADP + H2O + Oxidized thioredoxin in the cytosol. Ribonucleoside-diphosphate reductase (ADP) (EC 1.17.4.1), encoded by WP_015693428.1 or (WP_015691329.1 and WP_015691330.1) or (WP_014373499.1 and WP_015691329.1 and WP_015691330.1) or (WP_015691329.1 and WP_015691330.1 and WP_015692484.1) or (WP_015691329.1 and WP_015691330.1 and WP_081477713.1).
- ATP + DAMP <-> ADP + DADP in the cytosol. Deoxyadenylate kinase (EC 2.7.4.3), encoded by WP_014373620.1 or WP_015693590.1.
- ATP + DADP <-> ADP + DATP in the cytosol. Nucleoside-diphosphate kinase (ATP:dADP) (EC 2.7.4.6), encoded by WP_015694019.1.
- DATP + H+ + H2O -> DITP + Ammonium in the cytosol. DATP amine hydrolysis (spontaneous), spontaneous (no gene).
- DITP + H2O -> DIMP + H+ + Diphosphate in the cytosol. Nucleoside triphosphate pyrophosphorylase (ditp) (EC 3.6.1.66), encoded by WP_015692673.1 or WP_015694073.1.
- DIMP + H2O -> Deoxyinosine + Phosphate in the cytosol. 5'-nucleotidase (dIMP), no gene assigned.
- DATP + H2O -> DAMP + H+ + Diphosphate in the cytosol. Nucleoside triphosphate pyrophosphorylase (datp) (EC 3.6.1.19), encoded by WP_015694073.1.
- DAMP + H2O -> Deoxyadenosine + Phosphate in the cytosol. 5'-nucleotidase (dAMP) (EC 3.1.3.89), encoded by WP_015694516.1.
- Deoxyadenosine + H+ + H2O -> Deoxyinosine + Ammonium in the cytosol. Deoxyadenosine deaminase (EC 3.5.4.4), encoded by WP_014373694.1.
- GDP + Reduced thioredoxin -> DGDP + H2O + Oxidized thioredoxin in the cytosol. Ribonucleoside-diphosphate reductase (GDP) (EC 1.17.4.1), encoded by WP_015693428.1 or (WP_015691329.1 and WP_015691330.1) or (WP_014373499.1 and WP_015691329.1 and WP_015691330.1) or (WP_015691329.1 and WP_015691330.1 and WP_015692484.1) or (WP_015691329.1 and WP_015691330.1 and WP_081477713.1).
- ATP + DGMP <-> ADP + DGDP in the cytosol. Deoxyguanylate kinase (dGMP:ATP) (EC 2.7.4.8), encoded by WP_015694187.1.
- ATP + DGDP <-> ADP + DGTP in the cytosol. Nucleoside-diphosphate kinase (ATP:dGDP) (EC 2.7.4.6), encoded by WP_015694019.1.
- DGTP + H2O -> DGMP + H+ + Diphosphate in the cytosol. Nucleoside triphosphate pyrophosphorylase (dgtp) (EC 3.6.1.19), encoded by WP_015692965.1 or WP_015694073.1.
- DGMP + H2O -> Deoxyguanosine + Phosphate in the cytosol. 5'-nucleotidase (dGMP) (EC 3.1.3.89), encoded by WP_015694516.1.
- Reduced thioredoxin + UDP -> DUDP + H2O + Oxidized thioredoxin in the cytosol. Ribonucleoside-diphosphate reductase (UDP) (EC 1.17.4.1), encoded by WP_015693428.1 or (WP_015691329.1 and WP_015691330.1) or (WP_014373499.1 and WP_015691329.1 and WP_015691330.1) or (WP_015691329.1 and WP_015691330.1 and WP_015692484.1) or (WP_015691329.1 and WP_015691330.1 and WP_081477713.1).
- ATP + Reduced thioredoxin -> DATP + H2O + Oxidized thioredoxin in the cytosol. Ribonucleoside triphosphate reductase  ATP (EC 1.17.4.2), encoded by WP_015692484.1 or WP_081477713.1.
- GTP + Reduced thioredoxin -> DGTP + H2O + Oxidized thioredoxin in the cytosol. Ribonucleoside triphosphate reductase  GTP (EC 1.17.4.2), encoded by WP_015692484.1 or WP_081477713.1.

Subsystem: Nucleotide Salvage Pathway